A KEGG organism pathway
Organism: Archaeoglobus sulfaticallidus (Prokaryotes > Archaea > Methanobacteriota > Archaeoglobus)
Genes are placed on KEGG's reference pathway by orthology. The organism may not use every step.

## Genes
- Asulf_00634: SSU ribosomal protein S2P [K02967]
- Asulf_00122: SSU ribosomal protein S3P [K02982]
- Asulf_00623: SSU ribosomal protein S4P [K02986]
- Asulf_00108: SSU ribosomal protein S5P [K02988]
- Asulf_00697: SSU ribosomal protein S7P [K02992]
- Asulf_00113: SSU ribosomal protein S8P [K02994]
- Asulf_00630: SSU ribosomal protein S9P [K02996]
- Asulf_00694: SSU ribosomal protein S10P [K02946]
- Asulf_00624: SSU ribosomal protein S11P [K02948]
- Asulf_00698: SSU ribosomal protein S12P [K02950]
- Asulf_00622: SSU ribosomal protein S13P [K02952]
- Asulf_00114: SSU ribosomal protein S14P [K02954]
- Asulf_01008: SSU ribosomal protein S15P [K02956]
- Asulf_00119: SSU ribosomal protein S17P [K02961]
- Asulf_00124: SSU ribosomal protein S19P [K02965]
- Asulf_01033: SSU ribosomal protein S3AE [K02984]
- Asulf_00116: SSU ribosomal protein S4E [K02987]
- Asulf_02261: SSU ribosomal protein S6E [K02991]
- Asulf_00338: SSU ribosomal protein S8E [K02995]
- Asulf_00688: SSU ribosomal protein S17E [K02962]
- Asulf_00074: SSU ribosomal protein S19E [K02966]
- Asulf_00084: SSU ribosomal protein S24E [K02974]
- Asulf_00291: SSU ribosomal protein S27E [K02978]
- Asulf_00083: SSU ribosomal protein S27AE [K02977]
- Asulf_02257: SSU ribosomal protein S28E [K02979]
- Asulf_02060: LSU ribosomal protein L1P [K02863]
- Asulf_00125: LSU ribosomal protein L2P [K02886]
- Asulf_00128: LSU ribosomal protein L3P [K02906]
- Asulf_00115: LSU ribosomal protein L5P [K02931]
- Asulf_00112: LSU ribosomal protein L6P [K02933]
- Asulf_02061: LSU ribosomal protein L10P [K02864]
- Asulf_01295: LSU ribosomal protein L11P [K02867]
- Asulf_02062: LSU ribosomal protein L12AE [K02869]
- Asulf_00629: LSU ribosomal protein L13P [K02871]
- Asulf_00118: LSU ribosomal protein L14P [K02874]
- Asulf_00106: LSU ribosomal protein L15P [K02876]
- Asulf_00109: LSU ribosomal protein L18P [K02881]
- Asulf_00123: LSU ribosomal protein L22P [K02890]
- Asulf_00126: LSU ribosomal protein L23P [K02892]
- Asulf_00117: LSU ribosomal protein L24P [K02895]
- Asulf_00121: LSU ribosomal protein L29P [K02904]
- Asulf_00107: LSU ribosomal protein L30P [K02907]
- Asulf_00127: LSU ribosomal protein L4P [K02930]
- Asulf_02256: LSU ribosomal protein L7AE [K02936]
- Asulf_01902: LSU ribosomal protein L10AE [K02866]
- Asulf_02093: LSU ribosomal protein L15E [K02877]
- Asulf_00628: LSU ribosomal protein L18AE [K02883]
- Asulf_00110: LSU ribosomal protein L19E [K02885]
- Asulf_00572: LSU ribosomal protein L21E [K02889]
- Asulf_02258: LSU ribosomal protein L24E [K02896]
- Asulf_00700: LSU ribosomal protein L30E [K02908]
- Asulf_00071: LSU ribosomal protein L31E [K02910]
- Asulf_00111: LSU ribosomal protein L32E [K02912]
- Asulf_01792: LSU ribosomal protein L37E [K02922]
- Asulf_02230: LSU ribosomal protein L37AE [K02921]
- Asulf_00072: LSU ribosomal protein L39E [K02924]
- Asulf_01782: LSU ribosomal protein L40E [K02927]
- Asulf_00290: LSU ribosomal protein L44E [K02929]
- Asulf_00069: LSU ribosomal protein LX [K02944]
- Asulf_00720: 16S ribosomal RNA [K01977]
- Asulf_00722: 23S ribosomal RNA [K01980]
- Asulf_02154: 5S ribosomal RNA [K01985]

The pathway described above: Ribosome - Archaeoglobus sulfaticallidus
KEGG pathway ast03010
Class: Genetic Information Processing > Translation
